Metabolism of proteins

Organism: Mus musculus
Source: Reactome R-MMU-392499; GO: protein metabolic process (GO:0019538)

Inferred computationally, by protein orthology, from the curated human pathway; names of forms and residue numbers follow that pathway's proteins.

Contains the pathways:
- Protein folding
- Peptide hormone metabolism
- Regulation of IGF Activity by IGFBP
- Surfactant metabolism
- Post-translational protein modification
- Translation
- Protein repair
- Mitochondrial protein degradation

References, PMID: 22649613, 17998403, 6117463, 23026158

Genes (sub-pathways included) (1750): A0A140T8U4, A0A2I3BPG9, A4gnt, ATP6, ATP8, Aaas, Abca3, Abce1, Abraxas1, Abraxas2, Acad8, Acadsb, Acat1, Ace, Ace2, Aco2, Acot1, Acot2, Acot3, Acot5, Actg1, Actl6a, Actr10, Actr1a, Actr5, Actr8, Adam10, Adamts1, Adamts10, Adamts12, Adamts13, Adamts14, Adamts15, Adamts16, Adamts17, Adamts18, Adamts19, Adamts2, Adamts20, Adamts3, Adamts4, Adamts5, Adamts6, Adamts7, Adamts8, Adamts9, Adamtsl1, Adamtsl2, Adamtsl3, Adamtsl4, Adamtsl5, Adgrf5, Adora2a, Adora2b, Adra2a, Adra2c, Adrb2, Adrm1, Afg3l2, Afp, Agt, Ahsg, Alas1, Alb, Aldh18a1, Aldh1b1, Aldh2, Alg1, Alg12, Alg14, Alg2, Alg3, Alg5, Alg6, Alg8, Alg9, Alpi, Alpl, Alppl2, Ambn, Amdhd2, Amelx, Amfr, Amtn, Ank1, Ankrd28, Ankrd9, Ano8, Apc, Apeh, Aplp2, Apoa1, Apoa2, Apoa5, Apob, Apoe, Apol10a, Apol10b, Apol11a, Apol11b, Apol7a, Apol7b, Apol7c, Apol7e, Apol8, Apol9a, Apol9b, App, Ar, Arcn1, Areg, Arf1, Arf3, Arf4, Arf5, Arfgap1, Arfgap2, Arfgap3, Arg2, Arrb1, Arrb2, Arsa, Arsb, Arsg, Arsi, Arsj, Arsk, Art3, Art4, Asb1, Asb10, Asb11, Asb12, Asb13, Asb14, Asb16, Asb17, Asb18, Asb4, Asb5, Asb6, Asb7, Asb8, Asb9, Ascc2, Ascc3, Asgr1, Asgr2, Asxl1, Asxl2, Atp5f1a, Atp5f1b, Atp5f1c, Atp5mg, Atp5pd, Atp5pf, Atp5po, Atp6ap2, Atxn3, Atxn7, Aurkaip1, Aurkb, Axin1, Axin2, B3galnt2, B3glct, B3gnt2, B3gnt3, B3gnt4, B3gnt5, B3gnt6, B3gnt7, B3gnt8, B3gnt9, B4galnt2, B4galt1, B4galt2, B4galt3, B4galt4, B4galt5, B4galt6, B4gat1, Babam1, Babam2, Bap1, Bard1, Bche, Bcl10, Bdh1, Becn1, Bet1, Bet1l, Bglap2, Birc2, Birc3, Blm, Bmi1, Bmp15, Bmp4, Bpifb2, Brca1, Brcc3, Bst1, Btbd1, Btbd6, C1galt1, C1galt1c1, C3, C4b, COX1, COX2, COX3, CYTB, Calm1, Calr, Calu, Camkmt, Cand1, Canx, Casp8ap2, Cbx2, Cbx4, Cbx8, Ccdc22, Ccdc59, Ccn1, Ccna1, Ccna2, Ccnf, Ccp110, Cct2, Cct3, Cct4, Cct5, Cct6a, Cct6b, Cct7, Cct8, Cd109, Cd52, Cd55, Cd59b, Cdc20, Cdc25a, Cdc34, Cdc73, Cdca8, Cdh2, Cdk1, Ceacam1, Ceacam2, Ces1d, Cetn2, Cfp, Cftr, Cga, Chchd1, Chgb, Chm, Chml, Chrdl1, Chst10, Chst4, Chst8, Cish, Ckap4, Clpp, Clpx, Clspn, Cma1, Cmas, Cnih1, Cnih2, Cnih3, Cntn3, Cntn5, Cog1, Cog2, Cog3, Cog4, Cog5, Cog6, Cog7, Cog8, Col7a1, Commd1, Commd10, Commd2, Commd3, Commd4, Commd5, Commd6, Commd7, Commd8, Commd9, Cop1, Copa, Copb1, Copb2, Cope, Copg1, Copg2, Cops2, Cops3, Cops4, Cops5, Cops6, Cops7a, Cops7b, Cops8, Copz1, Copz2, Cox5a, Cox5b, Cp, Cpa3, Cpb1, Cpb2, Cpm, Crppa, Cs, Csf1, Csnk1d, Csnk2a1, Csnk2a2, Csnk2b, Cst3, Ctbp1, Ctr9, Ctsa, Ctsc, Ctsd, Ctsg, Ctsh, Ctsz, Cul1, Cul2, Cul3, Cul4a, Cul4b, Cul5, Cyld, Dag1, Dap3, Daxx, Dbt, Dcaf10, Dcaf11, Dcaf13, Dcaf17, Dcaf4, Dcaf5, Dcaf6, Dcaf7, Dcaf8, Dctn1, Dctn2, Dctn3, Dctn4, Dctn5, Dctn6, Dcun1d1, Dcun1d2, Dcun1d3, Dcun1d4, Dcun1d5, Dda1, Ddb1, Ddb2, Ddx17, Ddx5, Derl1, Dhdds, Dhps, Dhrsx, Dlat, Dld, Dlst, Dmbt1, Dmp1, Dnajc24, Dnajc3, Dnmt1, Dnmt3b, Dohh, Dolk, Dolpp1, Dpagt1, Dph1, Dph2, Dph3, Dph5, Dph6, Dpm1, Dpm2, Dpm3, Dpp4, Drg1, Drg2, Dtl, Dync1h1, Dync1i1, Dync1i2, Dync1li1, Dync1li2, Dynll1, Dynll2, Ech1, Eci1, Eef1a1, Eef1akmt1, Eef1akmt2, Eef1b2, Eef1d, Eef1g, Eef2, Eef2kmt, Eid3, Eif1ax, Eif2b1, Eif2b2, Eif2b3, Eif2b4, Eif2b5, Eif2s1, Eif2s2, Eif2s3x, Eif3a, Eif3b, Eif3c, Eif3d, Eif3e, Eif3f, Eif3g, Eif3h, Eif3i, Eif3j1, Eif3j2, Eif3k, Eif3l, Eif3m, Eif4a1, Eif4a2, Eif4b, Eif4e, Eif4ebp1, Eif4g1, Eif4h, Eif5, Eif5a, Eif5a2, Eif5b, Elob, Eloc, Emid1, Enam, Engase, Enpep, Ep300, Epas1, Eral1, Ercc8, Ero1b, Esr1, Etf1, Etfb, Etfbkmt, Exoc1, Exoc2, Exoc3, Exoc4, Exoc5, Exoc6, Exoc7, Exoc8, F10, F2, F5, F7, F8, F9, Fam20a, Fam20c, Fau, Fbn1, Fbxl12, Fbxl13, Fbxl14, Fbxl15, Fbxl16, Fbxl19, Fbxl20, Fbxl21, Fbxl3, Fbxl4, Fbxl5, Fbxl7, Fbxl8, Fbxo10, Fbxo11, Fbxo15, Fbxo17, Fbxo2, Fbxo21, Fbxo22, Fbxo27, Fbxo30, Fbxo31, Fbxo32, Fbxo4, Fbxo40, Fbxo41, Fbxo44, Fbxo6, Fbxo7, Fbxo9, Fbxw10, Fbxw11, Fbxw17, Fbxw2, Fbxw4, Fbxw5, Fbxw7, Fbxw8, Fbxw9, Fcgr4, Fcsk, Fdx1, Fech, Fem1a, Fem1b, Fem1c, Ffar1, Ffar4, Fga, Fgf23, Fgg, Fh1, Fkbp8, Fkrp, Fktn, Fn1, Fn3k, Fn3krp, Folr1, Folr2, Foxk1, Foxk2, Foxl2, Foxo4, Fpgt, Fshb, Fstl1, Fstl3, Fuca1, Fuca2, Fuom, Furin, Fut8, Gadd45gip1, Galnt1, Galnt10, Galnt11, Galnt12, Galnt13, Galnt14, Galnt15, Galnt16, Galnt17, Galnt18, Galnt2, Galnt3, Galnt4, Galnt5, Galnt6, Galnt7, Galnt9, Galntl5, Galntl6, Gan, Gas6, Gata3, Gata6, Gbf1, Gcg, Gcnt1, Gcnt3, Gcnt4, Gcnt7, Gcsh, Gfm1, Gfm2, Gfpt1, Gfpt2, Gfus, Ggcx, Gh, Ghrl, Gip, Glb1, Glt28d2, Glud1, Gm6133, Gm6525, Gmds, Gmppa, Gmppb, Gna11, Gna14, Gnaq, Gnat3, Gnb1, Gnb2, Gnb3, Gnb4, Gnb5, Gne, Gng10, Gng11, Gng12, Gng13, Gng2, Gng3, Gng4, Gng5, Gng7, Gng8, Gngt1, Gngt2, Gnpnat1, Golga2, Golgb1, Golm1, Gorasp1, Gosr1, Gosr2, Gp2, Gpaa1, Gpc3, Gpihbp1, Gpld1, Gpr119, Gps1, Gria1, Grp, Gspt1, Gspt2, Gzmn, H2ac1, H2ac10, H2ac11, H2ac12, H2ac13, H2ac15, H2ac20, H2ac21, H2ac22, H2ac23, H2ac25, H2ac4, H2ac6, H2ac7, H2ac8, H2bc1, H2bc12, H2bc18, H2bc21, H2bc22, H2bc3, H2bc4, H2bc7, H2bc9, H4c1, Hadh, Hbs1l, Hcfc1, Hdac1, Hdac2, Hdac4, Hdac7, Hemk2, Herc2, Hgs, Hic1, Hif1a, Hif3a, Hipk2, Hist1h2ap, Hist2h2aa1, Hltf, Hmgcs2, Hnrnpc, Hnrnpk, Hrc, Hsd17b10, Hsp90b1, Hspa8, Hspa9, Hspd1, Htra2, Iap, Iars2, Icmt, Ide, Idh2, Idh3a, Ifih1, Igf1, Igf2, Igfbp1, Igfbp2, Igfbp3, Igfbp4, Igfbp5, Igfbp6, Igfbp7, Ikbke, Ikbkg, Il33, Il6, Incenp, Ing2, Inha, Inhba, Inhbb, Inhbc, Inhbe, Ino80, Ino80b, Ino80c, Ino80d, Ino80e, Ins1, Ins2, Itih2, Izumo1r, Jmjd4, Jmjd6, Jmjd7, Josd1, Josd2, Kat2a, Kat2b, Kbtbd13, Kbtbd7, Kbtbd8, Kctd6, Kctd7, Kdelr1, Kdelr2, Kdelr3, Kdg4, Kdm1b, Kdm8, Keap1, Kin, Klhdc10, Klhl11, Klhl13, Klhl2, Klhl20, Klhl21, Klhl22, Klhl25, Klhl3, Klhl41, Klhl42, Klhl5, Klhl9, Kng2, Ktn1, L3mbtl2, Large1, Large2, Ldhd, Leo1, Lep, Lgals1, Lhb, Lias, Lipt1, Lipt2, Lman1, Lman1l, Lman2, Lman2l, Lmcd1, Lmo7, Lonp1, Lrr1, Lrrc41, Lsamp, Ltbp1, Ltn1, Ly6d, Ly6e, Ly6g6c, Ly6g6d, Ly6h, Ly6k, Lypd1, Lypd2, Lypd3, Lypd4, Lypd5, Lypd6b, Lypd8, Malsu1, Man1a, Man1a2, Man1c1, Man2a1, Man2a2, Manea, Map3k7, Mat2b, Matn3, Mbd1, Mbd5, Mbd6, Mboat4, Mbtps1, Mcfd2, Mcrs1, Mdc1, Mdga1, Mdga2, Mdh2, Mdm2, Mdm4, Me2, Megf11, Meltf, Men1, Mepe, Mettl21a, Mettl22, Mfge8, Mgat1, Mgat2, Mgat3, Mgat4a, Mgat4b, Mgat4c, Mgat5, Mgat5b, Mia2, Mia3, Mief1, Mitf, Mme, Mmrn1, Mmrn2, Mpdu1, Mpi, Mrpl1, Mrpl10, Mrpl11, Mrpl12, Mrpl13, Mrpl14, Mrpl15, Mrpl16, Mrpl17, Mrpl18, Mrpl19, Mrpl2, Mrpl20, Mrpl21, Mrpl22, Mrpl23, Mrpl24, Mrpl27, Mrpl28, Mrpl3, Mrpl30, Mrpl32, Mrpl33, Mrpl34, Mrpl35, Mrpl36, Mrpl37, Mrpl38, Mrpl39, Mrpl4, Mrpl40, Mrpl41, Mrpl42, Mrpl43, Mrpl44, Mrpl45, Mrpl46, Mrpl47, Mrpl48, Mrpl49, Mrpl50, Mrpl51, Mrpl52, Mrpl53, Mrpl54, Mrpl55, Mrpl57, Mrpl58, Mrpl9, Mrps10, Mrps11, Mrps12, Mrps14, Mrps15, Mrps16, Mrps17, Mrps18a, Mrps18b, Mrps18c, Mrps2, Mrps21, Mrps22, Mrps23, Mrps24, Mrps25, Mrps26, Mrps27, Mrps28, Mrps30, Mrps31, Mrps33, Mrps34, Mrps35, Mrps5, Mrps6, Mrps7, Mrps9, Mrrf, Mrtfa, Msln, Msra, Msrb1, Msrb2, Msrb3, Mta1, Mtnd1, Mtrf1, Mtrf1l, Muc1, Muc13, Muc15, Muc16, Muc17, Muc19, Muc20, Muc4, Muc5ac, Muc5b, Muc6, Mul1, Mvd, Mxra8, Myc, Mysm1, ND2, ND4, ND4L, ND5, ND6, Nadk2, Nagk, Nanp, Nans, Napa, Napb, Napg, Napsa, Ncoa1, Ndc1, Ndufa13, Ndufa2, Ndufab1, Ndufs1, Ndufs3, Ndufv1, Ndufv3, Nedd8, Negr1, Nemf, Neu1, Neu2, Neu3, Neu4, Neurl2, Nfe2l2, Nfkb2, Nfkbia, Nfrkb, Nfu1, Ngly1, Nlrp3, Nod1, Nod2, Nop58, Notum, Npl, Nploc4, Npm1, Nr1h2, Nr1h3, Nr1h4, Nr1i2, Nr3c1, Nr3c2, Nr5a1, Nr5a2, Nrip1, Nrn1, Nrn1l, Nsf, Nsmce1, Nsmce2, Nsmce3, Nsmce4a, Ntm, Nub1, Nucb1, Nudt14, Nup107, Nup133, Nup153, Nup155, Nup160, Nup188, Nup205, Nup210, Nup214, Nup35, Nup37, Nup42, Nup43, Nup50, Nup54, Nup58, Nup62, Nup85, Nup88, Nup93, Nup98, Nus1, Ogdh, Ogfod1, Ogt, Opcml, Otoa, Otub1, Otub2, Otud3, Otud7a, Otud7b, Otulin, Oxa1l, Oxct1, Oxsm, P2ry2, P4hb, Pabpc1, Paf1, Pappa, Pappa2, Park7, Parp1, Pccb, Pcgf2, Pcmt1, Pcna, Pcsk1, Pcsk9, Pdcl, Pdha1, Pdhb, Pdia3, Pdia6, Pdk1, Pelo, Penk, Pex10, Pex12, Pex13, Pex14, Pex2, Pex5, Pgap1, Pgm3, Pgr, Phc1, Phc2, Phc3, Pias1, Pias2, Pias3, Pias4, Piga, Pigb, Pigc, Pigf, Pigg, Pigh, Pigk, Pigl, Pigm, Pign, Pigp, Pigq, Pigs, Pigt, Pigu, Pigv, Pigw, Pigx, Pigyl, Pigz, Pla2g7, Plaur, Plet1, Pml, Pmm1, Pmm2, Pmpca, Pnpla2, Pofut2, Pofut3, Pofut4, Polb, Pom121, Pomc, Pomgnt1, Pomgnt2, Pomk, Pomp, Pomt1, Pomt2, Ppa1, Ppa2, Ppara, Ppp6c, Ppp6r1, Ppp6r3, Preb, Prkaca, Prkcsh, Prkdc, Prkn, Prmt3, Prnd, Proc, Pros1, Proz, Prss21, Prss23, Prss41, Psca, Psg18, Psg22, Psg29, Psma1, Psma2, Psma3, Psma4, Psma5, Psma6, Psma7, Psmb1, Psmb10, Psmb11, Psmb2, Psmb3, Psmb4, Psmb5, Psmb6, Psmb7, Psmb8, Psmb9, Psmc1, Psmc2, Psmc3, Psmc4, Psmc5, Psmc6, Psmd1, Psmd10, Psmd11, Psmd12, Psmd13, Psmd14, Psmd2, Psmd3, Psmd4, Psmd5, Psmd6, Psmd7, Psmd8, Psmd9, Psme1, Psme2, Psme3, Psmg1, Psmg2, Psmg3, Psmg4, Ptcd3, Pten, Ptp4a2, Ptrh2, Qsox1, Qtgal, Rab10, Rab11a, Rab11b, Rab12, Rab13, Rab14, Rab15, Rab17, Rab18, Rab19, Rab1a, Rab1b, Rab20, Rab21, Rab22a, Rab23, Rab24, Rab25, Rab26, Rab27a, Rab27b, Rab29, Rab2a, Rab2b, Rab30, Rab31, Rab32, Rab33a, Rab33b, Rab34, Rab35, Rab36, Rab37, Rab38, Rab39a, Rab39b, Rab3a, Rab3b, Rab3c, Rab3d, Rab40b, Rab40c, Rab43, Rab44, Rab4a, Rab4b, Rab5a, Rab5b, Rab5c, Rab6a, Rab6b, Rab7, Rab7b, Rab8a, Rab8b, Rab9, Rab9b, Rabggta, Rabggtb, Rad18, Rad21, Rad23a, Rad23b, Rad52, Rae1, Ranbp2, Rangap1, Rara, Rbbp5, Rbbp7, Rbx1, Rccd1, Rce1, Rchy1, Rcn1, Reck, Rela, Ren1, Renbp, Rgs11, Rgs6, Rgs7, Rgs9, Rhoa, Rhot1, Rigi, Ring1, Riox1, Riox2, Ripk1, Ripk2, Rnf123, Rnf128, Rnf144a, Rnf146, Rnf152, Rnf168, Rnf181, Rnf2, Rnf20, Rnf40, Rnf7, Rora, Rpa1, Rpl10, Rpl10a, Rpl10l, Rpl11, Rpl12, Rpl13, Rpl13a, Rpl14, Rpl15, Rpl18, Rpl18a, Rpl19, Rpl21, Rpl22, Rpl22l1, Rpl23, Rpl23a, Rpl24, Rpl26, Rpl27, Rpl27a, Rpl28, Rpl29, Rpl3, Rpl30, Rpl31, Rpl32, Rpl34, Rpl35, Rpl35a, Rpl36a, Rpl37, Rpl37a, Rpl38, Rpl39, Rpl39l, Rpl3l, Rpl4, Rpl5, Rpl6, Rpl7, Rpl8, Rpl9, Rplp0, Rplp1, Rplp2, Rps10, Rps11, Rps12, Rps13, Rps14, Rps15, Rps15a, Rps16, Rps17, Rps18, Rps19, Rps2, Rps20, Rps21, Rps23, Rps24, Rps25, Rps26, Rps27, Rps27a, Rps27l, Rps28, Rps29, Rps3, Rps3a1, Rps4x, Rps5, Rps6, Rps7, Rps8, Rps9, Rpsa, Rraga, Rtn4rl2, Ruvbl1, Rwdd1, Rwdd2b, Rxra, Rxylt1, Sae1, Safb, Sar1b, Satb1, Satb2, Sbspon, Scfd1, Scg2, Scg3, Scmh1, Sdc2, Sec11a, Sec11c, Sec13, Sec16a, Sec16b, Sec22a, Sec22c, Sec23a, Sec23ip, Sec24a, Sec24b, Sec24c, Sec24d, Sec31a, Sec31b, Seh1l, Sema5a, Sema5b, Senp1, Senp2, Senp5, Senp8, Serpina10, Serpina1c, Serpinc1, Serpind1, Sftpa1, Sftpb, Sftpc, Sftpd, Shisa5, Shmt2, Shprh, Siah2, Sin3a, Skic8, Skp1, Skp2, Slc17a5, Slc25a5, Slc30a5, Slc30a8, Slc34a1, Slc34a2, Slc35a1, Slc35a4, Slc35c1, Smad1, Smad2, Smad3, Smad4, Smad7, Smc1a, Smc3, Smc5, Smc6, Smdt1, Smurf2, Snx3, Socs2, Socs3, Socs5, Socs6, Sp140l2, Sp3, Spaca4, Sparcl1, Spcs1, Spcs2, Spcs3, Spg7, Sphk1, Spon1, Spon2, Spp1, Spp2, Sprn, Spsb1, Spsb2, Spsb3, Spsb4, Spta1, Sptan1, Sptb, Sptbn1, Sptbn2, Sptbn4, Sptbn5, Srd5a3, Srp14, Srp19, Srp54a, Srp68, Srp72, Srp9, Ssbp1, Sspo, St3gal1, St3gal2, St3gal3, St3gal4, St3gal5, St3gal6, St6gal1, St6gal2, St6galnac1, St6galnac2, St6galnac3, St6galnac4, St6galnac5, St6galnac6, St8sia1, St8sia2, St8sia3, St8sia4, St8sia5, St8sia6, Stag1, Stag2, Stam, Stam2, Stambp, Stambpl1, Star, Stc2, Sts, Stx17, Stx5a, Suclg2, Suds3, Sumf1, Sumf2, Sumo1, Sumo2, Sumo3, Suz12, Tab1, Tada2b, Tada3, Taf10, Taf9b, Tbc1d20, Tcf25, Tcp1, Tdg, Tecta, Tectb, Tex101, Tfam, Tfap2c, Tfg, Tfpt, Tgfa, Tgfbr1, Tgoln1, Thbs1, Thbs2, Thra, Thrb, Thsd1, Thsd4, Thsd7a, Thsd7b, Thy1, Timp1, Tmed10, Tmed2, Tmed3, Tmed7, Tmed9, Tmem115, Tmem132a, Tnc, Tnfaip3, Tnip1, Tnip2, Tnip3, Tnks, Tnks2, Tomm20, Tomm70a, Top1, Top2a, Top2b, Topors, Tpr, Tpst1, Tpst2, Traf2, Traf3, Traf6, Trappc1, Trappc10, Trappc2, Trappc2l, Trappc3, Trappc4, Trappc5, Trappc6a, Trappc6b, Trappc9, Trf, Trim27, Trip4, Trmt112, Trp53, Trp53bp1, Tshb, Ttf1, Ttll10, Ttll11, Ttll12, Ttll13, Ttll2, Ttll3, Ttll4, Ttll5, Ttll6, Ttll7, Ttll8, Ttll9, Tulp4, Twnk, Txn1, U2af2, Uap1, Uba1, Uba2, Uba52, Uba6, Ubb, Ubc, Ubd, Ube2a, Ube2b, Ube2c, Ube2d1, Ube2d2a, Ube2d3, Ube2e1, Ube2e3, Ube2f, Ube2g1, Ube2g2, Ube2h, Ube2i, Ube2k, Ube2l3, Ube2m, Ube2n, Ube2q2, Ube2r2, Ube2s, Ube2t, Ube2v2, Ube2w, Ube2z, Ubxn1, Ubxn7, Uchl1, Uchl3, Uchl5, Ufd1, Uhrf2, Uimc1, Ulbp1, Umod, Uqcrc2, Uqcrq, Uso1, Usp10, Usp11, Usp12, Usp13, Usp14, Usp15, Usp16, Usp17la, Usp17lb, Usp17lc, Usp17ld, Usp17le, Usp18, Usp19, Usp2, Usp20, Usp21, Usp22, Usp24, Usp25, Usp26, Usp28, Usp29, Usp3, Usp30, Usp33, Usp34, Usp37, Usp4, Usp42, Usp44, Usp47, Usp48, Usp5, Usp7, Usp8, Usp9x, Vcan, Vcp, Vcpip1, Vcpkmt, Vdac1, Vdac2, Vdac3, Vdr, Vgf, Vhl, Vnn1, Vwa1, Wac, Wdr20, Wdr48, Wdr5, Wdtc1, Wfs1, Wsb1, Wsb2, Xpc, Xpnpep2, Xrcc4, Ykt6, Yod1, Yy1, Zbtb35, Zc3h15, Zdhhc2, Zfp598, Zranb1, mt-Nd3